Organism: Desulfosporosinus orientis DSM 765, genome GCF_000235605.1 (Clostridia); 4 of 4 orthologous groups of one pathway present.

- SerA, Phosphoglycerate dehydrogenase (COG0111; EC 1.1.1.95): DESOR_RS04340 (WP_014183392.1, 387 aa)
  (2R)-3-phosphoglycerate + NAD(+) = 3-phosphooxypyruvate + NADH + H(+)
- SerC, Phosphoserine aminotransferase (COG1932; EC 2.6.1.52): DESOR_RS04335 (WP_014183391.1, 360 aa)
  (1) O-phospho-L-serine + 2-oxoglutarate = 3-phosphooxypyruvate + L-glutamate. (2) 4-(phosphooxy)-L-threonine + 2-oxoglutarate = (R)-3-hydroxy-2-oxo-4-phosphooxybutanoate + L-glutamate
- SerB, Phosphoserine phosphatase (COG0560; EC 3.1.3.3): DESOR_RS21855 (WP_014186768.1, 462 aa)
  (1) O-phospho-L-serine + H2O = L-serine + phosphate. (2) O-phospho-D-serine + H2O = D-serine + phosphate
- GlyA, Glycine/serine hydroxymethyltransferase (COG0112; EC 2.1.2.1): DESOR_RS26625 (WP_014187707.1, 418 aa)
  (6R)-5,10-methylene-5,6,7,8-tetrahydrofolate + glycine + H2O = (6S)-5,6,7,8-tetrahydrofolate + L-serine

Pathway or system: Serine biosynthesis.
